Organism: Tsukamurella tyrosinosolvens. Proteins placed by automatic annotation (unreviewed entries).

Sub-pathway: XMP from IMP
Step 1 of 1: IMP dehydrogenase (EC 1.1.1.205). Genes: guaB (SAMN04489793_4561, A0A1H4ZJ26)
  IMP + NAD(+) + H2O = XMP + NADH + H(+) [RHEA:11708]

Pathway: XMP biosynthesis via de novo pathway (purine metabolism) in Tsukamurella tyrosinosolvens.
